Tricarboxylic acid cycle in Maribacter luteus

Class: Carbohydrate metabolism. Proteins placed by automatic annotation (unreviewed entries).

Sub-pathway: (S)-malate from fumarate
Step 1 of 1: fumarate hydratase (EC 4.2.1.2). Genes: fumC (GJ691_10590, A0A6I2MLK8)
  (S)-malate = fumarate + H2O [RHEA:12460]

Sub-pathway: isocitrate from oxaloacetate
Step 1 of 2: citrate synthase (unknown stereospecificity) (EC 2.3.3.16); citrate (Si)-synthase (EC 2.3.3.1). Genes: GJ691_03425 (A0A6I2MHC2)
  oxaloacetate + acetyl-CoA + H2O = citrate + CoA + H(+) [RHEA:16845]
Step 2 of 2: aconitate hydratase (EC 4.2.1.3). Genes: GJ691_09735 (A0A6I2MKX1)
  citrate = D-threo-isocitrate [RHEA:10336]

Sub-pathway: succinate from succinyl-CoA (ligase route)
Step 1 of 1: succinate--CoA ligase (ADP-forming) (EC 6.2.1.5); succinate--CoA ligase (GDP-forming) (EC 6.2.1.4). Genes: sucD (GJ691_07180, A0A6I2MJQ6), sucC (GJ691_13490, A0A6I2MMV5)
  succinate + ATP + CoA = succinyl-CoA + ADP + phosphate [RHEA:17661]
  GTP + succinate + CoA = succinyl-CoA + GDP + phosphate [RHEA:22120]
